EMBL GEMs Geobacter lovleyi SZ: Amino Acid Metabolism
Organism: Geobacter lovleyi SZ
13 reactions and 12 genes.
The model file names no subsystems; reactions are grouped by the subsystem or pathway that their identifiers have in BiGG, VMH, KEGG or MetaCyc, so a group may be only a fragment of its pathway.

reaction | equation | compartment | EC | gene rule | PMID
ALAD_L: L-alanine dehydrogenase | L-Alanine + H2O + NAD+ => H+ + NADH + Ammonium + Pyruvate | cytosol | 1.4.1.1 | WP_012471035.1 | -
CITMS: Citramalate synthase | Acetyl-CoA + H2O + Pyruvate => CoA + H+ + Citramalate | cytosol | - | WP_012470093.1 | -
CITCIa: Citramalate dehydratase | Citramalate <=> H2O + Citraconate | cytosol | - | WP_012471195.1 and WP_012471196.1 | -
CITCIb: 3-methylmalate hydratase | H2O + Citraconate <=> D-erythro-3-Methylmalate | cytosol | 4.2.1.35 | WP_012471195.1 and WP_012471196.1 | -
3MMD: 3-methylmalate dehydrogenase | NAD+ + D-erythro-3-Methylmalate => H+ + NADH + 2-methyl-3-oxosuccinate | cytosol | 1.1.1 | WP_012468433.1 | -
MOSDC: 2-methyl-3-oxosuccinate decarboxylation | H+ + 2-methyl-3-oxosuccinate => 2-Oxobutanoate + CO2 | cytosol | 4.1.1.3 | none (spontaneous) | -
CSPMDDH: Carboxyspermidine dehydrogenase | L-Aspartate 4-semialdehyde + H+ + NADPH + Putrescine => H2O + NADP+ + Carboxyspermidine | cytosol | 1.5.1.43 | WP_012469734.1 | -
CSPMDDC: Carboxynorspermidine decarboxylase | H+ + Carboxyspermidine => CO2 + Spermidine | cytosol | 4.1.1.96 | WP_012469735.1 | -
LDAPAT: LL-diaminopimelate aminotransferase | LL-2,6-Diaminoheptanedioate + 2-Oxoglutarate => L-Glutamate + H+ + H2O + 2,3,4,5-Tetrahydrodipicolinate | cytosol | 2.6.1.83 | WP_012471071.1 | -
ORNTAC: Ornithine transacetylase | N2-Acetyl-L-ornithine + L-Glutamate <=> N-Acetyl-L-glutamate + Ornithine | cytosol | 2.3.1.35 | WP_012470536.1 | -
PACCOAL2: Phenylacetate-CoA ligase (hydroxyphenylacetate) | ATP + CoA + 4-Hydroxyphenylacetate => AMP + Diphosphate + 4 Hydroxyphenylacetyl CoA C29H42N7O18P3S | cytosol | 6.2.1.- | WP_012469913.1 or WP_012469965.1 | -
PACCOAL3: Phenylacetate-CoA ligase (indoleacetate) | ATP + CoA + Indole 3 acetate => AMP + Diphosphate + S-2-(indol-3-yl)acetyl-CoA | cytosol | - | WP_012469913.1 or WP_012469965.1 | -
STPT1: Phosphoserine:homoserine phosphotransferase | L-Homoserine + O-Phospho-L-serine => O-Phospho-L-homoserine + L-Serine | cytosol | - | WP_041243347.1 | -

Genes: WP_012468433.1, WP_012471035.1, WP_012471195.1, WP_012471196.1, WP_012470093.1, WP_012469735.1, WP_012469734.1, WP_012471071.1, WP_012470536.1, WP_012469913.1, WP_012469965.1, WP_041243347.1